Mitotic Prometaphase

Organism: Danio rerio
Source: Reactome R-DRE-68877; GO: mitotic prometaphase (GO:0000236)

Inferred computationally, by protein orthology, from the curated human pathway; names of forms and residue numbers follow that pathway's proteins.

Parent pathway: M Phase
Contains the pathways:
- Recruitment of NuMA to mitotic centrosomes
- Condensation of Prometaphase Chromosomes
- Resolution of Sister Chromatid Cohesion
- EML4 and NUDC in mitotic spindle formation

Participating genes (sub-pathways included) (150): A0A0R4I9S3, A0A0R4IE41, A0A2R8QND7, E7F2T0, E7F2X0, E7FCV0, E7FCY1, F1QAL1, F1QBQ4, U3JAH9, X1WBK2, ahctf1, alms1, aurkb, b9d2, bub1, bub1ba, ccnb1, ccnb2, cdc20, cdca5, cdca8, cdk1, cenpe, cenpf, cenph, cenpi, cenpl, cenpm, cenpn, cenpo, cenpp, cenps, cep131, cep135, cep20, cep290, cep41, cep43, cep57, cep63, cep72, cep76, cep78, cetn2, cetn4, clasp2, csnk1db, csnk1e, csnk2a2b, csnk2b, dctn2, dctn3, dsn1, dync1i2a, dync1li1, dync1li2, dynll2b, ercc6l, firrm, haus1, haus2, haus3, haus5, haus6, hdac8, hsp90aa1.2, kif18a, kif2c, mad1l1, mad2l1, mapre1a, mis12, mzt1, mzt2b, ncapd2, ncapg, ncaph, ndc80, nde1, ndel1b, nek2, nme7, nsl1, nudc, nuf2, nup107, nup133, nup160, nup37, nup43, nup85, nup98, odf2a, pafah1b1a, pds5a, pds5b, plk1, plk4, pmf1, ppp1cc, ppp2caa, ppp2cb, ppp2r1ba, ppp2r1bb, ppp2r5b, ppp2r5cb, ppp2r5d, ppp2r5eb, prkacab, rad21b, rangap1a, rcc2, rps27.2, sdccag8, sec13, seh1l, sfi1, sgo1, sgo2, si:ch211-161h7.4, ska1, ska2, smc1a, smc2, smc3, spc24, spc25, spdl1, ssna1, stag1a, stag2b, taok1b, tuba1a, tuba8l2, tubb4ba, tubb4bb, tubb5, tubg1, tubgcp2, tubgcp3, tubgcp4, wapla, xpo1b, ywhae1, ywhag1, ywhag2, zgc:65894, zw10, zwilch